Organism: Sequoiadendron giganteum
Source: MapMan bin assignment (PLAZA 5.0)

Phosphorylation (6):
SEGI_03937, SEGI_12281, SEGI_25233, SEGI_29879, SEGI_32533, SEGI_33023

Dephosphorylation (2):
SEGI_13998, SEGI_06070

Hydrolysis and phosphorolysis (24):
SEGI_00786, SEGI_32991, SEGI_28604, SEGI_14076, SEGI_30136, SEGI_05087, SEGI_34562, SEGI_26532, SEGI_23106, SEGI_20881, SEGI_37066, SEGI_04432, SEGI_02820, SEGI_03057, SEGI_29889, SEGI_27506, SEGI_23618, SEGI_26523, SEGI_23887, SEGI_40823, SEGI_22919, SEGI_29569, SEGI_02091, SEGI_31012

Sugar translocation (1):
SEGI_37553

Maltose (2):
SEGI_05948 SEGI_07709

MapMan bin: Carbohydrate metabolism > starch metabolism > degradation
Identifier: 3.2.3
Parent bin: Carbohydrate metabolism > starch metabolism
Child terms with annotated genes: Carbohydrate metabolism > starch metabolism > degradation > phosphorylation (6); Carbohydrate metabolism > starch metabolism > degradation > dephosphorylation (2); Carbohydrate metabolism > starch metabolism > degradation > hydrolysis and phosphorolysis (24); Carbohydrate metabolism > starch metabolism > degradation > sugar translocation (1); Carbohydrate metabolism > starch metabolism > degradation > maltose metabolism (2)
